griseofulvin biosynthesis in Penicillium solitum
Subsystem of Psolitum (Penicillium-GEMs), a genome-scale metabolic model of Penicillium solitum. It holds 3 reactions and 4 genes.
The model file names no subsystems; reactions are grouped by the subsystem or pathway that their identifiers have in BiGG, VMH, KEGG or MetaCyc, so a group may be only a fragment of its pathway.

- NADPH + dehydrogriseofulvin + H+ → NADP+ + griseofulvin in the CCO-CYTOSOL. no name ENZRXN-23769, encoded by PENSP10T00000001139 or PENSP10T00000004158.
- H+ + oxygen + griseophenone B + NADPH → 2 H2O + desmethyl-dehydro-griseofulvin + NADP+ in the CCO-CYTOSOL. desmethyl-dehydro-griseofulvin synthase, encoded by PENSP10T00000009119.
- 2-(2,4-dihydroxy-6-methylbenzoyl)benzene-1,3,5-triol + S-adenosyl-L-methionine → griseophenone D + H+ + S-adenosyl-L-homocysteine in the CCO-CYTOSOL. no name ENZRXN-23762, encoded by PENSP10T00000005278.

Genes: PENSP10T00000001139, PENSP10T00000004158, PENSP10T00000009119, PENSP10T00000005278